Organism: Intestinibaculum porci. Proteins placed by automatic annotation (unreviewed entries).

Sub-pathway: malonyl-CoA from acetyl-CoA
Step 1 of 1: biotin carboxylase (EC 6.3.4.14). Genes: accC (SG0102_01450, A0A3G9JH22)
  N(6)-biotinyl-L-lysyl-[protein] + hydrogencarbonate + ATP = N(6)-carboxybiotinyl-L-lysyl-[protein] + ADP + phosphate + H(+) [RHEA:13501]
Step 1 of 1: acetyl-CoA carboxytransferase (EC 2.1.3.15). Genes: accD (SG0102_01460, A0A3G9J3P8), accA (SG0102_01470, A0A3G9JJN3)
  N(6)-carboxybiotinyl-L-lysyl-[protein] + acetyl-CoA = N(6)-biotinyl-L-lysyl-[protein] + malonyl-CoA [RHEA:54728]

Pathway: malonyl-CoA biosynthesis (lipid metabolism) in Intestinibaculum porci.
